Abscisate biosynthesis in Momordica charantia

Class: Plant hormone biosynthesis. Proteins placed by automatic annotation (unreviewed entries).

Member: zeaxanthin epoxidase (EC 1.14.15.21). Genes: LOC111017923 (A0A6J1D784)
  all-trans-zeaxanthin + 4 reduced [2Fe-2S]-[ferredoxin] + 2 O2 + 4 H(+) = all-trans-violaxanthin + 4 oxidized [2Fe-2S]-[ferredoxin] + 2 H2O [RHEA:32443]
